Central Metabolism in Bordetella parapertussis Bpp5
Subsystem of EMBL GEMs Bordetella parapertussis Bpp5, a genome-scale metabolic model of Bordetella parapertussis Bpp5. It holds 3 reactions and 5 genes.
The model file names no subsystems; reactions are grouped by the subsystem or pathway that their identifiers have in BiGG, VMH, KEGG or MetaCyc, so a group may be only a fragment of its pathway.

1. Glycerol-3-phosphate dehydrogenase (FAD) (G3PD), EC 1.1.99.5
   FAD + Glycerol 3-phosphate → Dihydroxyacetone phosphate + FADH2  (cytosol)
   Genes: YP_006896641.1

2. Inositol 2-dehydrogenase (INS2D), EC 1.1.1.18
   Myo-Inositol + NAD+ → H+ + NADH + 2-Inosose  (cytosol)
   Genes: YP_006894238.1

3. 3-oxoacid CoA-transferase (Succinyl-CoA: acetoacetate) (OCOAT1), EC 2.8.3.5
   Acetoacetate + Succinyl-CoA → Acetoacetyl-CoA + Succinate  (cytosol)
   Genes: YP_006897039.1 or YP_006897040.1 or (YP_006894425.1 and YP_006897040.1) or (YP_006897039.1 and YP_006897040.1)

Genes: YP_006896641.1, YP_006894238.1, YP_006897039.1, YP_006897040.1, YP_006894425.1